L-threonine biosynthesis in Vreelandella azerica

Class: Amino-acid biosynthesis. Proteins placed by automatic annotation (unreviewed entries).

Sub-pathway: L-threonine from L-aspartate
Step 1 of 5: aspartate kinase (EC 2.7.2.4). Genes: HLB35_06665 (A0A7Y3TWM7)
  L-aspartate + ATP = 4-phospho-L-aspartate + ADP [RHEA:23776]
Step 3 of 5: homoserine dehydrogenase (EC 1.1.1.3). Genes: HLB35_00390 (A0A7Y3TVN9)
  L-homoserine + NAD(+) = L-aspartate 4-semialdehyde + NADH + H(+) [RHEA:15757]
Step 4 of 5: homoserine kinase (EC 2.7.1.39). Genes: thrB (HLB35_05045, A0A7Y3XAH4)
  L-homoserine + ATP = O-phospho-L-homoserine + ADP + H(+) [RHEA:13985]
Step 5 of 5: threonine synthase (EC 4.2.3.1). Genes: HLB35_00395 (A0A7Y3TUQ9)
  O-phospho-L-homoserine + H2O = L-threonine + phosphate [RHEA:10840]
